Acetyl-CoA biosynthesis in Vibrio anguillarum

Class: Metabolic intermediate biosynthesis. Proteins placed by automatic annotation (unreviewed entries).

Sub-pathway: acetyl-CoA from acetate
Step 1 of 2: acetate kinase (EC 2.7.2.1). Genes: ackA (DYL72_01935, A0A191W4S3), ackA (DYL72_17825, A0A289GFK2)
  acetate + ATP = acetyl phosphate + ADP [RHEA:11352]
Step 2 of 2: phosphate acetyltransferase (EC 2.3.1.8). Genes: DYL72_01940 (A0A1Q1KW36)
  acetyl-CoA + phosphate = acetyl phosphate + CoA [RHEA:19521]
